One subsystem of AGORA2 Dialister succinatiphilus YIT 11850, a genome-scale metabolic model of Dialister succinatiphilus YIT 11850, version 2.01: 13 reactions and 10 genes.

1. 3,4-Dihydroxy-2-butanone-4-phosphate synthase, EC 4.1.99.12
   D-ribulose 5-phosphate(2-) -> 3,4-dihydroxy-2-butanone 4-phosphate + Formate + proton  (cytosol)
   Genes: 742743.3.873_7.peg

2. riboflavin synthase, EC 2.5.1.9
   4-(1-D-Ribitylamino)-5-aminouracil + 3,4-dihydroxy-2-butanone 4-phosphate -> 6,7-Dimethyl-8-(1-D-ribityl)lumazine + 2 Water + hydrogenphosphate  (cytosol)
   Genes: 742743.3.872_8.peg

3. riboflavin synthase, EC 2.5.1.9
   2 6,7-Dimethyl-8-(1-D-ribityl)lumazine -> 4-(1-D-Ribitylamino)-5-aminouracil + Riboflavin  (cytosol)
   Genes: 742743.3.874_10.peg

4. Riboflavin Kinase, EC 2.7.1.26
   ATP + Riboflavin -> ADP + FMN + proton  (cytosol)
   Genes: 742743.3.1668_17_19.peg

5. FMN Adenylyltransferase, EC 2.7.7.2
   ATP + FMN + proton -> Flavin adenine dinucleotide oxidized + Diphosphate  (cytosol)
   Genes: 742743.3.1668_17_19.peg

6. Ferroxidase, EC 1.16.3.1
   4 Fe2+ + 4 proton + O2 -> 4 Fe3+ + 2 Water  (cytosol)
   Genes: g.27482.CDS.2032

7. GTP cyclohydrolase II, EC 3.5.4.25
   GTP + 3 Water -> 2,5-Diamino-6-hydroxy-4-(5-phosphoribosylamino)-pyrimidine + Formate + 2 proton + Diphosphate  (cytosol)
   Genes: 742743.3.873_7.peg

8. diaminohydroxyphosphoribosylaminopyrimidine deaminase, EC 3.5.4.26
   2,5-Diamino-6-hydroxy-4-(5-phosphoribosylamino)-pyrimidine + Water + proton -> 5-Amino-6-(5-phosphoribosylamino)uracil + Ammonium  (cytosol)
   Genes: g.27482.CDS.325 and g.27482.CDS.325

9. 5-amino-6-(5-phosphoribosylamino)uracil reductase, EC 1.1.1.193
   5-Amino-6-(5-phosphoribosylamino)uracil + proton + Nicotinamide adenine dinucleotide phosphate - reduced -> 5-Amino-6-(5-phosphoribitylamino)uracil + Nicotinamide adenine dinucleotide phosphate  (cytosol)
   Genes: 742743.3.875_2_5.peg

10. pyrimidine phosphatase, EC 3.1.3.-
   5-Amino-6-(5-phosphoribitylamino)uracil + Water -> 4-(1-D-Ribitylamino)-5-aminouracil + hydrogenphosphate  (cytosol)

11. GTP cyclohydrolase II (25drapp), EC 3.5.4.25
   GTP + 3 Water -> 2,5-Diamino-6-(ribosylamino)-4-(3H)-pyrimidinone 5-phosphate + Formate + 2 proton + Diphosphate  (cytosol)
   Genes: 742743.3.peg.873

12. diaminohydroxyphosphoribosylaminopryrimidine deaminase (25drapp), EC 3.5.4.26
   2,5-Diamino-6-(ribosylamino)-4-(3H)-pyrimidinone 5-phosphate + Water + proton -> 5-Amino-6-(5-phosphoribosylamino)uracil + Ammonium  (cytosol)
   Genes: 742743.3.875_2_5.peg

13. GTP diphosphokinase, EC 2.7.6.5
   ATP + GTP -> AMP + Guanosine 3-diphosphate 5-triphosphate + proton  (cytosol)
   Genes: g.27482.CDS.295 or g.27482.CDS.1182

Genes: 742743.3.875_2_5.peg, 742743.3.873_7.peg, g.27482.CDS.325, g.27482.CDS.2032, 742743.3.1668_17_19.peg, 742743.3.peg.873, g.27482.CDS.295, g.27482.CDS.1182, 742743.3.872_8.peg, 742743.3.874_10.peg

Subsystem: Vitamin B2 metabolism